MLLT3: predicted functional interactions
Reactome functional interaction network. Organism: Homo sapiens.

MLLT3 has a predicted functional interaction (classifier score) with ARGLU1 (0.94), BCOR (0.94), CBX8 (0.94), DOT1L (0.96), HOXA9 (0.91), KMT2A (0.89), MLLT6 (0.91), RNF2 (0.91).